Pathway: Pentose phosphate pathway - Rothia dentocariosa
KEGG pathway rdn00030
Organism: Rothia dentocariosa (Prokaryotes > Bacteria > Actinomycetota > Rothia)
Projected from a reference pathway through KEGG orthologs, so not all of it need apply to this organism.
Class: Metabolism > Carbohydrate metabolism

The pentose phosphate pathway is a process of glucose turnover that produces NADPH as reducing equivalents and pentoses as essential parts of nucleotides. There are two different phases in the pathway. One is irreversible oxidative phase in which glucose-6P is converted to ribulose-5P by oxidative decarboxylation, and NADPH is generated. The other is reversible non-oxidative phase in which phosphorylated sugars are interconverted to generate xylulose-5P, ribulose-5P, and ribose-5P. Phosphoribosyl pyrophosphate (PRPP) formed from ribose-5P is an activated compound used in the biosynthesis of histidine and purine/pyrimidine nucleotides. This pathway map also shows the Entner-Doudoroff pathway where 6-P-gluconate is dehydrated and then cleaved into pyruvate and glyceraldehyde-3P.

Pentose phosphate pathway (Pentose phosphate cycle) (module M00004, complete in this genome)
1) beta-D-Glucose 6-phosphate => D-Glucono-1,5-lactone 6-phosphate. beta-D-Glucose 6-phosphate + NADP+ <=> D-Glucono-1,5-lactone 6-phosphate + NADPH + H+ (R02736, EC 1.1.1.363, 1.1.1.49). Catalysed by glucose-6-phosphate 1-dehydrogenase: zwf (HMPREF0733_11884). Alternatively: beta-D-Glucose 6-phosphate + NAD+ <=> D-Glucono-1,5-lactone 6-phosphate + NADH + H+ (R10907, EC 1.1.1.363). Catalysed by glucose-6-phosphate 1-dehydrogenase: zwf.
2) D-Glucono-1,5-lactone 6-phosphate => 6-Phospho-D-gluconate. D-Glucono-1,5-lactone 6-phosphate + H2O <=> 6-Phospho-D-gluconate (R02035, EC 3.1.1.31). Catalysed by 6-phosphogluconolactonase: pgl (HMPREF0733_11882).
3) 6-Phospho-D-gluconate => D-Ribulose 5-phosphate. 6-Phospho-D-gluconate + NADP+ <=> D-Ribulose 5-phosphate + CO2 + NADPH + H+ (R01528, EC 1.1.1.44). Catalysed by 6-phosphogluconate dehydrogenase: gnd (HMPREF0733_12158). Alternatively: 6-Phospho-D-gluconate + NAD+ <=> D-Ribulose 5-phosphate + CO2 + NADH + H+ (R10221, EC 1.1.1.343). Catalysed by 6-phosphogluconate dehydrogenase: gnd.
4) D-Ribulose 5-phosphate <=> D-Xylulose 5-phosphate (R01529, EC 5.1.3.1). Catalysed by ribulose-phosphate 3-epimerase: rpe (HMPREF0733_12174).
5) From the product of step 3: D-Ribulose 5-phosphate <=> D-Ribose 5-phosphate. D-Ribose 5-phosphate <=> D-Ribulose 5-phosphate (R01056, EC 5.3.1.6). Catalysed by ribose 5-phosphate isomerase B: HMPREF0733_12100.
6) D-Ribose 5-phosphate + D-Xylulose 5-phosphate <=> Sedoheptulose 7-phosphate + D-Glyceraldehyde 3-phosphate. Sedoheptulose 7-phosphate + D-Glyceraldehyde 3-phosphate <=> D-Ribose 5-phosphate + D-Xylulose 5-phosphate (R01641, EC 2.2.1.1). Catalysed by transketolase: tkt (HMPREF0733_11886).
7) Sedoheptulose 7-phosphate + D-Glyceraldehyde 3-phosphate <=> D-Erythrose 4-phosphate + D-Fructose 6-phosphate (R08575, EC 2.2.1.2). Catalysed by transaldolase: tal (HMPREF0733_11885).
8) D-Erythrose 4-phosphate + D-Xylulose 5-phosphate <=> D-Fructose 6-phosphate + D-Glyceraldehyde 3-phosphate. D-Fructose 6-phosphate + D-Glyceraldehyde 3-phosphate <=> D-Erythrose 4-phosphate + D-Xylulose 5-phosphate (R01067, EC 2.2.1.1). Catalysed by transketolase: tkt.
9) D-Fructose 6-phosphate <=> alpha-D-Glucose 6-phosphate. alpha-D-Glucose 6-phosphate <=> D-Fructose 6-phosphate (R13199, EC 5.3.1.9). Catalysed by glucose-6-phosphate isomerase: pgi (HMPREF0733_10146).
10) alpha-D-Glucose 6-phosphate <=> beta-D-Glucose 6-phosphate (R02739, EC 5.3.1.9). Catalysed by glucose-6-phosphate isomerase: pgi.

Formaldehyde assimilation, ribulose monophosphate pathway (module M00345, partly present)
1) D-Ribulose 5-phosphate + Formaldehyde <=> D-arabino-Hex-3-ulose 6-phosphate. Reaction R05338. No gene is listed for this step.
2) D-arabino-Hex-3-ulose 6-phosphate <=> D-Fructose 6-phosphate. Reaction R05339. No gene is listed for this step.
3) D-Fructose 6-phosphate => D-Fructose 1,6-bisphosphate. ATP + D-Fructose 6-phosphate <=> ADP + D-Fructose 1,6-bisphosphate (R00756, EC 2.7.1.11). Catalysed by ATP-dependent phosphofructokinase / diphosphate-dependent phosphofructokinase: HMPREF0733_10351.
4) D-Fructose 1,6-bisphosphate <=> D-Glyceraldehyde 3-phosphate. D-Fructose 1,6-bisphosphate <=> Glycerone phosphate + D-Glyceraldehyde 3-phosphate (R01068, EC 4.1.2.13). Catalysed by fructose-bisphosphate aldolase, class II: fbaA (HMPREF0733_10798).

Further reactions
- D-Ribose 5-phosphate <=> 5-Phospho-alpha-D-ribose 1-diphosphate. ATP + D-Ribose 5-phosphate <=> AMP + 5-Phospho-alpha-D-ribose 1-diphosphate (R01049, EC 2.7.6.1). Catalysed by ribose-phosphate pyrophosphokinase: prs (HMPREF0733_11414).
- D-Fructose 6-phosphate <=> D-Fructose 1,6-bisphosphate. Diphosphate + D-Fructose 6-phosphate <=> Orthophosphate + D-Fructose 1,6-bisphosphate (R00764, EC 2.7.1.90). Catalysed by ATP-dependent phosphofructokinase / diphosphate-dependent phosphofructokinase: HMPREF0733_10351.
- D-Fructose 1,6-bisphosphate => D-Fructose 6-phosphate. D-Fructose 1,6-bisphosphate + H2O <=> D-Fructose 6-phosphate + Orthophosphate (R00762, EC 3.1.3.11). Catalysed by fructose-1,6-bisphosphatase II: glpX (HMPREF0733_11393).
- alpha-D-Glucose 6-phosphate <=> beta-D-Fructose 6-phosphate (R02740, EC 5.3.1.9). Catalysed by glucose-6-phosphate isomerase: pgi.

Modules complete in this genome
- Pentose phosphate pathway (Pentose phosphate cycle) (M00004)
- PRPP biosynthesis, ribose-5P => PRPP (M00005)
- Pentose phosphate pathway, oxidative phase, glucose-6P => ribulose-5P (M00006)
- Pentose phosphate pathway, non-oxidative phase, fructose-6P => ribose-5P (M00007)
